Lipoprotein biosynthesis (diacylglyceryl transfer) in Candidatus Mesenet longicola

Class: Protein modification. Proteins placed by automatic annotation (unreviewed entries).

Member: phosphatidylglycerol--prolipoprotein diacylglyceryl transferase (EC 2.5.1.145). Genes: lgt (sL5_09660, A0A8J3MPF1)
  L-cysteinyl-[prolipoprotein] + a 1,2-diacyl-sn-glycero-3-phospho-(1'-sn-glycerol) = an S-1,2-diacyl-sn-glyceryl-L-cysteinyl-[prolipoprotein] + sn-glycerol 1-phosphate + H(+) [RHEA:56712]
